Folate metabolism in Bartonella quintana RM 11
Subsystem of AGORA2 Bartonella quintana RM 11, a genome-scale metabolic model of Bartonella quintana RM 11, version 2.01. It holds 20 reactions and 16 genes.

reaction | equation | compartment | EC | gene rule | PMID
5-Formyltetrahydrofolate:L-glutamate N-formiminotransferase | 5-formyltetrahydrofolate(2-) + L-glutamate <-> H+ + N-Formyl-L-glutamate + 5,6,7,8-Tetrahydrofolate | cytosol | - | WP_014923619.1 or RM11_RS00345 | -
Dihydrofolate Reductase | 7,8-Dihydrofolate + H+ + NADPH <-> NADP+ + 5,6,7,8-Tetrahydrofolate | cytosol | 1.5.1.3 | 1225179.3.1039_12.peg | -
TetrahydrofolateL-glutamate gamma-ligase (ADP-forming) | ATP + L-glutamate + 5,6,7,8-Tetrahydrofolate -> ADP + H+ + phosphate + Tetrahydrofolyl-[Glu](2) | cytosol | 6.3.2.17 | 1225179.3.39_11_19.peg | -
Glutamate formiminotransferase (EC 2.1.2.5) @ Glutamate formyltransferase | 5-Formiminotetrahydrofolate + L-glutamate <-> N-Formimidoyl-L-glutamate + H+ + 5,6,7,8-Tetrahydrofolate | cytosol | 2.1.2.5 | RM11_RS00345 or WP_014923619.1 | -
Glycine Cleavage System | Glycine + NAD+ + 5,6,7,8-Tetrahydrofolate -> CO2 + 5,10-Methylenetetrahydrofolate + NADH + Ammonium | cytosol | 2.1.2.10 | purN or RM11_RS03705 | -
methylenetetrahydrofolate reductase NADPH2 | 5-Methyltetrahydrofolate + NADP+ <-> 2 H+ + 5,10-Methylenetetrahydrofolate + NADPH | cytosol | 1.5.1.20 | - | -
Methylenetetrahydrofolate Dehydrogenase (NADP) | 5,10-Methylenetetrahydrofolate + NADP+ <-> 5,10-Methenyltetrahydrofolate + NADPH | cytosol | 1.5.1.5 | RM11_RS01480 and RM11_RS01480 | -
aminomethyltransferase | 5-formyltetrahydrofolate(2-) + H+ <-> H2O + 5,10-Methenyltetrahydrofolate | cytosol | - | RM11_RS03705 or purN | -
Methenyltetrahydrofolate Cyclohydrolase | H2O + 5,10-Methenyltetrahydrofolate <-> 10-Formyltetrahydrofolate + H+ | cytosol | 3.5.4.9 | RM11_RS01480 and RM11_RS01480 | -
Folylpolyglutamate Synthetase (10Fthf) | 10-Formyltetrahydrofolate + ATP + 4 L-glutamate -> 10-formyltetrahydrofolate-[Glu](5) + ADP + 3 H2O + H+ + phosphate | cytosol | 6.3.2.17 | RM11_RS00165 and RM11_RS00165 | -
rxn03005 | N2-Formyl-N1-(5-phospho-D-ribosyl)glycinamide + 2 H+ + 5,6,7,8-Tetrahydrofolate <-> N1-(5-Phospho-D-ribosyl)glycinamide + H2O + 5,10-Methenyltetrahydrofolate | cytosol | - | purN or RM11_RS03705 | -
Meso-diaminopimelate D-dehydrogenase | meso-2,6-Diaminoheptanedioate + H2O + NADP+ <-> H+ + L-2-Amino-6-oxopimelate + NADPH + Ammonium | cytosol | 1.4.1.16 | 1225179.3.1621.peg | -
dihydropteroate synthase | 2-Amino-4-hydroxy-6-hydroxymethyl-7,8-dihydropteridine + 4-Aminobenzoate -> Dihydropteroate + H2O | cytosol | 2.5.1.15 | WP_014923635.1 | -
dihydrofolate synthase | ATP + Dihydropteroate + L-glutamate -> ADP + 7,8-Dihydrofolate + H+ + phosphate | cytosol | 6.3.2.12 | 1225179.3.39_11_19.peg | -
dihydrofolate reductase | 7,8-Dihydrofolate + NADP+ <-> Folate + NADPH | cytosol | 1.5.1.3 | RM11_RS04315 | -
5-Formethyltetrahydrofolate Cyclo-Ligase | 5-formyltetrahydrofolate(2-) + ATP -> ADP + 5,10-Methenyltetrahydrofolate + phosphate | cytosol | 6.3.3.2 | (WP_042995605.1 or RM11_RS05640 or RM11_RS05630) or WP_014924581.1 | -
GTP 7, 8-8, 9-Dihydrolase | GTP + H2O -> Formamidopyrimidine nucleoside triphosphate | cytosol | 3.5.4.16 | RM11_RS02820 | -
Formamidopyrimidine Nucleoside Triphosphate 7, 8-8, 9-Dihydrolase | Formamidopyrimidine nucleoside triphosphate + H2O -> 2,5-Diaminopyrimidine nucleoside triphosphate + Formate + H+ | cytosol | 3.5.4.16 | RM11_RS02820 | -
GTP 7, 8-8, 9-Dihydrolase | 2,5-Diaminopyrimidine nucleoside triphosphate -> 2,5-Diamino-6-(5-triphosphoryl-3,4-trihydroxy-2-oxopentyl)- amino-4-oxopyrimidine | cytosol | 3.5.4.16 | RM11_RS02820 | -
2-Amino-4-Hydroxy-6- (Erythro-1, 2, 3-Trihydroxypropyl) Dihydropteridine Triphosphate 7, 8-8, 9-Dihydrolase | 7,8-dihydroneopterin 3-triphosphate(4-) + H2O -> 2,5-Diamino-6-(5-triphosphoryl-3,4-trihydroxy-2-oxopentyl)- amino-4-oxopyrimidine | cytosol | 3.5.4.16 | RM11_RS02820 | -